MapMan bin: Coenzyme metabolism > chlorophyll metabolism > chlorophyll catabolism
Species: Capsicum annuum
Database: MapMan bin assignment (PLAZA 5.0)
Identifier: 7.13.2
Parent bin: Coenzyme metabolism > chlorophyll metabolism
Child terms with annotated genes: Coenzyme metabolism > chlorophyll metabolism > chlorophyll catabolism > chlorophyllase (CLH) (5); Coenzyme metabolism > chlorophyll metabolism > chlorophyll catabolism > chlorophyll dephytylase (CLD) (1); Coenzyme metabolism > chlorophyll metabolism > chlorophyll catabolism > 7-hydroxymethyl chlorophyll(ide) a reductase (HCAR) (1); Coenzyme metabolism > chlorophyll metabolism > chlorophyll catabolism > chlorophyll b reductase complex (1); Coenzyme metabolism > chlorophyll metabolism > chlorophyll catabolism > PAO-phyllobilin pathway (5)

Coenzyme metabolism > chlorophyll metabolism > chlorophyll catabolism > chlorophyllase (CLH) (5):
CAN.G1094.13, CAN.G1572.3, CAN.G231.15, CAN.G231.16, CAN.G771.6

Coenzyme metabolism > chlorophyll metabolism > chlorophyll catabolism > chlorophyll dephytylase (CLD) (1):
CAN.G702.36

Coenzyme metabolism > chlorophyll metabolism > chlorophyll catabolism > 7-hydroxymethyl chlorophyll(ide) a reductase (HCAR) (1):
- CAN.G812.44

Coenzyme metabolism > chlorophyll metabolism > chlorophyll catabolism > chlorophyll b reductase complex (1):
- CAN.G210.14

Coenzyme metabolism > chlorophyll metabolism > chlorophyll catabolism > PAO-phyllobilin pathway (5):
CAN.G11.7, CAN.G410.9, CAN.G981.58, CAN.G546.53, CAN.G46.19
